Porphyrin metabolism - Coprobacter secundus subsp. similis
KEGG pathway copr00860
Organism: Coprobacter secundus subsp. similis (Prokaryotes > Bacteria > Bacteroidota > Coprobacter)
The steps and any description are KEGG's general ones. This genome's genes are matched to them by orthology.
Class: Metabolism > Metabolism of cofactors and vitamins

Porphyrins are a group of chemical compounds with the backbone ring structure consisting of four linked pyrrole units. Metal complexes of porphyrins, as well as those of corrinoids with the one-carbon shorter ring structure, play important biological roles. They include iron-containing heme, magnesium-containing chlorophyll, nickel-containing coenzyme F430 and cobalt-containing cobamide (such as vitamin B12 coenzyme) as shown in this map.

Reactions:
- L-Glutamate => L-Glutamyl-tRNA(Glu). tRNA(Glu) + L-Glutamate + ATP <=> L-Glutamyl-tRNA(Glu) + Diphosphate + AMP (R05578, EC 6.1.1.17). Catalysed by glutamyl-tRNA synthetase: gltX (Cop2CBH44_25010).
- Hydroxymethylbilane => Uroporphyrinogen III. Hydroxymethylbilane <=> Uroporphyrinogen III + H2O (R03165, EC 4.2.1.75). Catalysed by uroporphyrinogen-III synthase: Cop2CBH44_23420.
- Cob(II)yrinate a,c diamide => Adenosyl cobyrinate a,c diamide. 2 ATP + 2 Cob(II)yrinate a,c diamide + [Reduced NADPH---hemoprotein reductase] <=> 2 Triphosphate + 2 Adenosyl cobyrinate a,c diamide + [Oxidized NADPH---hemoprotein reductase] (R12184, EC 2.5.1.17). Catalysed by cob(I)alamin adenosyltransferase: Cop2CBH44_24340.
- Cob(I)yrinate a,c diamide => Adenosyl cobyrinate a,c diamide. Cob(I)yrinate a,c diamide + ATP <=> Adenosyl cobyrinate a,c diamide + Triphosphate (R05220, EC 2.5.1.17). Catalysed by cob(I)alamin adenosyltransferase: Cop2CBH44_24340.
- Fe2+ => Fe3+. Oxygen + 4 Fe2+ + 4 H+ <=> 4 Fe3+ + 2 H2O (R00078, EC 1.16.3.1). Catalysed by bacterioferritin: Cop2CBH44_15000, Cop2CBH44_18610.
- Bilirubin beta-diglucuronide => D-Urobilinogen. Bilirubin beta-diglucuronide + 2 H2O + 3 Reduced acceptor <=> D-Urobilinogen + 2 D-Glucuronate + 3 Acceptor (R04979, EC 3.2.1.31). Catalysed by beta-glucuronidase: Cop2CBH44_09190.
- Cob(I)alamin => Cobamide coenzyme. ATP + Cob(I)alamin <=> Triphosphate + Cobamide coenzyme (R01492, EC 2.5.1.17). Catalysed by cob(I)alamin adenosyltransferase: Cop2CBH44_24340.
- Cobinamide => Adenosyl cobinamide. ATP + Cobinamide <=> Triphosphate + Adenosyl cobinamide (R07268, EC 2.5.1.17). Catalysed by cob(I)alamin adenosyltransferase: Cop2CBH44_24340.
